Glutathione metabolism - Acetobacter vaccinii
KEGG pathway acek00480
Organism: Acetobacter vaccinii (Prokaryotes > Bacteria > Alphaproteobacteria > Acetobacter)
Derived from the reference map by orthology, which does not show that the pathway is active here.
Only part of this genome's gene assignments is listed here.
Class: Metabolism > Metabolism of other amino acids

Glutathione biosynthesis, glutamate => glutathione (module M00118, complete in this genome)
(1) L-Glutamate => gamma-L-Glutamyl-L-cysteine. ATP + L-Glutamate + L-Cysteine <=> ADP + Orthophosphate + gamma-L-Glutamyl-L-cysteine (R00894, EC 6.3.2.2). Catalysed by glutamate---cysteine ligase: FLP30_09975.
(2) gamma-L-Glutamyl-L-cysteine => Glutathione. ATP + gamma-L-Glutamyl-L-cysteine + Glycine <=> ADP + Orthophosphate + Glutathione (R00497, EC 6.3.2.3). Catalysed by glutathione synthase: gshB (FLP30_10175).

Further reactions
NADPH + Glutathione disulfide => NADP+ + Glutathione. 2 Glutathione + NADP+ <=> Glutathione disulfide + NADPH + H+ (R00115, EC 1.8.1.7). Catalysed by glutathione reductase (NADPH): gorA (FLP30_03765).
Glutathione => Glutathione disulfide. Hydrogen peroxide + 2 Glutathione <=> Glutathione disulfide + 2 H2O (R00274, EC 1.11.1.9). Catalysed by glutathione peroxidase: FLP30_10470.
Glutathione => Cys-Gly + L-Glutamate. Glutathione + H2O <=> Cys-Gly + L-Glutamate (R00494, EC 3.4.19.13). Catalysed by gamma-glutamyltranspeptidase / glutathione hydrolase: ggt (FLP30_02515), FLP30_04070, FLP30_09715.
Glutathione + L-Amino acid => (5-L-Glutamyl)-L-amino acid + Cys-Gly. Glutathione + L-Amino acid <=> Cys-Gly + (5-L-Glutamyl)-L-amino acid (R01262, EC 2.3.2.2). Catalysed by gamma-glutamyltranspeptidase / glutathione hydrolase: ggt, FLP30_04070, FLP30_09715.
R-S-Glutathione => R-S-Cysteinylglycine + L-Glutamate. R-S-Glutathione + H2O <=> R-S-Cysteinylglycine + L-Glutamate (R03916, EC 2.3.2.2). Catalysed by gamma-glutamyltranspeptidase / glutathione hydrolase: ggt, FLP30_04070, FLP30_09715.
NADP+ => NADPH. 6-Phospho-D-gluconate + NADP+ <=> D-Ribulose 5-phosphate + CO2 + NADPH + H+ (R01528, EC 1.1.1.44). Catalysed by 6-phosphogluconate dehydrogenase: gnd (FLP30_06455).
NADP+ => NADPH. beta-D-Glucose 6-phosphate + NADP+ <=> D-Glucono-1,5-lactone 6-phosphate + NADPH + H+ (R02736, EC 1.1.1.363, 1.1.1.49). Catalysed by glucose-6-phosphate 1-dehydrogenase: zwf (FLP30_08470).
Putrescine => Spermidine. S-Adenosylmethioninamine + Putrescine <=> 5'-Methylthioadenosine + Spermidine (R01920, EC 2.5.1.16). Catalysed by spermidine synthase: speE (FLP30_05020).
Cadaverine => Aminopropylcadaverine. S-Adenosylmethioninamine + Cadaverine <=> 5'-Methylthioadenosine + Aminopropylcadaverine (R08359, EC 2.5.1.16). Catalysed by spermidine synthase: speE.

Modules complete in this genome
Glutathione biosynthesis, glutamate => glutathione (M00118)
